3-deoxy-D-manno-octulosonate biosynthesis in Flavobacterium terrae

Class: Carbohydrate biosynthesis. Proteins placed by automatic annotation (unreviewed entries).

Sub-pathway: 3-deoxy-D-manno-octulosonate from D-ribulose 5-phosphate
Step 2 of 3: 3-deoxy-8-phosphooctulonate synthase (EC 2.5.1.55). Genes: SAMN05444363_2567 (A0A1M6GEA0)
  D-arabinose 5-phosphate + phosphoenolpyruvate + H2O = 3-deoxy-alpha-D-manno-2-octulosonate-8-phosphate + phosphate [RHEA:14053]
